Glyoxylate cycle in Halobacillus halophilus DSM 2266

Class: Carbohydrate metabolism. Proteins placed by automatic annotation (unreviewed entries).

Sub-pathway: (S)-malate from isocitrate
Step 2 of 2: malate synthase (EC 2.3.3.9). Genes: HBHAL_3972 (I0JQ94)
  glyoxylate + acetyl-CoA + H2O = (S)-malate + CoA + H(+) [RHEA:18181]
